Organism: Callithrix jacchus. Proteins placed by automatic annotation (unreviewed entries).

Sub-pathway: 5,6,7,8-tetrahydrofolate from 7,8-dihydrofolate
Step 1 of 1: dihydrofolate reductase (EC 1.5.1.3). Genes: DHFR (F7GY92)
  (6S)-5,6,7,8-tetrahydrofolate + NADP(+) = 7,8-dihydrofolate + NADPH + H(+) [RHEA:15009]

Not placed at a step:
Other members. Genes: DHFR (U3DA28)

Pathway: tetrahydrofolate biosynthesis (cofactor biosynthesis) in Callithrix jacchus.
